FAD biosynthesis in Kribbella antibiotica

Class: Cofactor biosynthesis. Proteins placed by automatic annotation (unreviewed entries).

Sub-pathway: FAD from FMN
Step 1 of 1: FAD synthase (EC 2.7.7.2); riboflavin kinase (EC 2.7.1.26). Genes: E1263_13985 (A0A4R4ZRX6)
  FMN + ATP + H(+) = FAD + diphosphate [RHEA:17237]
  riboflavin + ATP = FMN + ADP + H(+) [RHEA:14357]
